A KEGG organism pathway
Organism: Colias croceus (clouded yellow) (Eukaryotes > Animals > Insects > Lepidoptera)
Derived from the reference map by orthology, which does not show that the pathway is active here.

[Interactions and regulation (reference wiring, genes placed by orthology)]
- Rab5 binds Pi3K59F.
- The complex of Dhc64C group (Dhc64C, btv, sw, Dlic) + Rab7 binds the complex of Tua3 group (Tua3, Tua2, Tua1, 123705012 [TUBA]) + Tub4 group (Tub4, Tub2, 123698847 [TUBB], 123701617 [TUBB], 123701648 [TUBB], 123702602 [TUBB], 123703516 [TUBB], 123704657 [TUBB], 123704699 [TUBB]).
- Tua3 group binds Tub4 group.

[Genes]
- Syx7 (123705180): syntaxin-7 [K13813]
- 123695264: actin-5C [K05692]
- 123695876: actin, cytoplasmic A3a [K05692]
- A1 (123703067): actin, muscle [K05692]
- shi (123705748): dynamin isoform X1 [K01528; EC 3.6.5.5]
- Syx18 (123698372): syntaxin-18 [K08492]
- Sec22 (123700787): vesicle-trafficking protein SEC22b [K08517]
- Pi3K92E (123691038): phosphatidylinositol 4,5-bisphosphate 3-kinase catalytic subunit delta isoform [K00922; EC 2.7.1.153]
- Pi3K21B (123693845): phosphatidylinositol 3-kinase regulatory subunit gamma [K02649]
- Gapvd1 (123698954): receptor-mediated endocytosis protein 6 homolog [K27566]
- Rab5 (123705926): ras-related protein Rab-5B [K07888]
- Pi3K59F (123698763): phosphatidylinositol 3-kinase catalytic subunit type 3 [K00914; EC 2.7.1.137]
- Hrs (123695386): hepatocyte growth factor-regulated tyrosine kinase substrate-like isoform X1 [K12182]
- 123697189: V-type proton ATPase catalytic subunit A [K02145; EC 7.1.2.2]
- Vha55 (123702955): V-type proton ATPase subunit B [K02147]
- Vha44 (123703117): V-type proton ATPase subunit C [K02148]
- 123697345: V-type proton ATPase subunit D isoform X1 [K02149]
- 123698522: V-type proton ATPase subunit D 1-like [K02149]
- Vha26 (123700854): V-type proton ATPase subunit E [K02150]
- Vha14-1 (123693280): V-type proton ATPase subunit F [K02151]
- Vha13 (123701809): V-type proton ATPase subunit G [K02152]
- 123702139: V-type proton ATPase subunit e 2-like [K02153]
- 123693022: V-type proton ATPase 116 kDa subunit a1-like [K02154]
- Vha100-2 (123693419): V-type proton ATPase 116 kDa subunit a1 [K02154]
- Vha100-1 (123693435): V-type proton ATPase 116 kDa subunit a1 isoform X1 [K02154]
- 123705098: V-type proton ATPase 116 kDa subunit a1-like [K02154]
- VhaAC39-1 (123705846): V-type proton ATPase subunit d [K02146]
- VhaSFD (123697990): V-type proton ATPase subunit H isoform X1 [K02144]
- VATPc (123691779): V-type proton ATPase 16 kDa proteolipid subunit [K02155]
- VhaPPA1-1 (123692693): V-type proton ATPase 21 kDa proteolipid subunit [K03661]
- Mon1 (123703268): protein SAND [K20195]
- Ccz1 (123696088): vacuolar fusion protein CCZ1 homolog [K27045]
- Rab7 (123699656): ras-related protein Rab-7a [K07897; EC 3.6.5.2]
- 123694945: oxysterol-binding protein-related protein 1 isoform X1 [K20174]
- Dhc64C (123698651): dynein heavy chain, cytoplasmic isoform X1 [K10413]
- btv (123691820): cytoplasmic dynein 2 heavy chain 1 [K10414]
- sw (123693052): cytoplasmic dynein 1 intermediate chain isoform X1 [K10415]
- Dlic (123706467): cytoplasmic dynein 1 light intermediate chain 2 [K10416]
- 123700102: dynein light chain 2, cytoplasmic isoform X1 [K10418]
- 123701675: dynein light chain roadblock-type 2-like [K10419]
- 123701716: dynein light chain roadblock-type 1-like isoform X1 [K10419]
- 123701717: dynein light chain roadblock-type 2-like [K10419]
- robl (123702825): dynein light chain roadblock-type 2 [K10419]
- Dlc90F (123700740): dynein light chain Tctex-type [K10420]
- 123700818: dynein light chain Tctex-type 1-like [K10420]
- DCTN1-p150 (123702208): dynactin subunit 1 [K04648]
- DCTN2-p50 (123696549): dynactin subunit 2 [K10424]
- 123702289: uncharacterized protein LOC123702289 [K10425]
- DCTN4-p62 (123693436): dynactin subunit 4 [K10426]
- DCTN5-p25 (123696461): dynactin subunit 5 [K10427]
- DCTN6-p27 (123693135): dynactin subunit 6 [K10428]
- Arp1 (123702158): alpha-centractin [K16575]
- Arp10 (123700767): actin-related protein 10 [K16576]
- Tua3 (123692736): tubulin alpha-8 chain-like isoform X1 [K07374]
- Tua2 (123693082): tubulin alpha-1A chain-like [K07374]
- Tua1 (123703463): tubulin alpha chain [K07374]
- 123705012: tubulin alpha-1 chain-like [K07374]
- 123698847: tubulin beta-4B chain-like [K07375]
- Tub4 (123698852): tubulin beta-4B chain [K07375]
- 123701617: tubulin beta-1 chain-like [K07375]
- Tub2 (123701626): tubulin beta-1 chain [K07375]
- 123701648: tubulin beta chain-like [K07375]
- 123702602: tubulin beta chain-like [K07375]
- 123703516: tubulin beta chain [K07375]
- 123704657: tubulin beta chain-like isoform X1 [K07375]
- 123704699: tubulin beta chain-like [K07375]
- Vps39 (123697398): vam6/Vps39-like protein [K20183]
- Vps11 (123697769): vacuolar protein sorting-associated protein 11 homolog [K20179]
- lt (123695881): vacuolar protein sorting-associated protein 41 homolog [K20184]
- Vps16A (123695077): vacuolar protein sorting-associated protein 16 homolog [K20180]
- dor (123695415): vacuolar protein sorting-associated protein 18 homolog [K20181]
- car (123700043): vacuolar protein sorting-associated protein 33A [K20182]
- Nos (123691099): nitric oxide synthase-like protein [K13240; EC 1.14.13.39]
- NOS1 (123691247): nitric oxide synthase-like [K13240; EC 1.14.13.39]
- Bcp (123696676): cathepsin L [K01365; EC 3.4.22.15]
- CtsB (123695301): cathepsin B [K01363; EC 3.4.22.1]
- CatD (123696673): lysosomal aspartic protease [K01379; EC 3.4.23.5]
- Sec61alpha (123692609): protein transport protein Sec61 subunit alpha [K10956]
- Sec61beta (123706124): protein transport protein Sec61 subunit beta [K09481]
- 123691737: protein transport protein Sec61 subunit gamma [K07342]
- Crt (123692531): calreticulin [K08057]
- Cnx99A (123691631): calnexin [K08054]
- mys (123690997): integrin beta-PS isoform X1 [K05719]
- Tsp (123698880): cartilage oligomeric matrix protein [K04659]
- Mtl (123695026): ras-related C3 botulinum toxin substrate 1 [K04392]
- Rac1 (123695872): ras-related protein Rac1 [K04392]
- RhoL (123703120): ras-like GTP-binding protein RhoL [K04392]
- Atg6 (123703835): beclin-1-like protein [K08334]
- Vps15 (123701709): phosphoinositide 3-kinase regulatory subunit 4 [K08333; EC 2.7.11.1]
- Atg8 (123694321): gamma-aminobutyric acid receptor-associated protein [K08341]
- 123700996: uncharacterized protein LOC123700996 isoform X1 [K10435]
- Atg4b (123699945): cysteine protease ATG4D [K08342; EC 3.4.22.-]
- Atg4a (123706148): cysteine protease ATG4B [K08342; EC 3.4.22.-]
- Atg5 (123703196): autophagy protein 5 isoform X1 [K08339]
- Atg12 (123695594): autophagy protein 12-like [K08336]
- Atg16 (123695131): autophagy-related protein 16-1 isoform X1 [K17890]
- Atg7 (123698582): ubiquitin-like modifier-activating enzyme ATG7 [K08337]
- Atg3 (123706358): ubiquitin-like-conjugating enzyme ATG3 [K08343]
- Rab27 (123693383): ras-related protein Rab-27A [K07885]
- 123692138: synaptobrevin-1-like [K13504]
- 123700638: vesicle-associated membrane protein 2-like isoform X1 [K13504]
- 123700843: vesicle-associated membrane protein 2-like [K13504]
- Vamp7 (123691752): vesicle-associated membrane protein 7 [K08515]
- 123691862: vesicle-associated membrane protein 7-like [K08515]
- 123693954: lysozyme-like [K13915; EC 3.2.1.17]
- 123693955: lysozyme-like [K13915; EC 3.2.1.17]
- Llp1 (123703140): lysozyme [K13915; EC 3.2.1.17]
- 123691276: CD63 antigen-like [K06497]
- 123691307: CD63 antigen-like [K06497]
- 123691342: CD63 antigen-like [K06497]
- 123691473: CD63 antigen-like isoform X1 [K06497]
- superdeath (123693454): aminopeptidase N [K11140; EC 3.4.11.2]
- 123702926: aminopeptidase N-like isoform X1 [K11140; EC 3.4.11.2]
- 123696382: membrane-bound alkaline phosphatase-like [K01077; EC 3.1.3.1]
- 123696418: membrane-bound alkaline phosphatase-like [K01077; EC 3.1.3.1]
- 123696714: alkaline phosphatase-like [K01077; EC 3.1.3.1]
- 123697600: alkaline phosphatase-like [K01077; EC 3.1.3.1]
- 123698022: membrane-bound alkaline phosphatase-like [K01077; EC 3.1.3.1]
- 123698023: membrane-bound alkaline phosphatase-like [K01077; EC 3.1.3.1]
- 123700375: membrane-bound alkaline phosphatase-like [K01077; EC 3.1.3.1]

The pathway described above: Phagosome - Colias croceus (clouded yellow)
KEGG pathway ccrc04145
Class: Cellular Processes > Transport and catabolism

Phagocytosis is the process of taking in relatively large particles by a cell, and is a central mechanism in the tissue remodeling, inflammation, and defense against infectious agents. A phagosome is formed when the specific receptors on the phagocyte surface recognize ligands on the particle surface. After formation, nascent phagosomes progressively acquire digestive characteristics. This maturation of phagosomes involves regulated interaction with the other membrane organelles, including recycling endosomes, late endosomes and lysosomes. The fusion of phagosomes and lysosomes releases toxic products that kill most bacteria and degrade them into fragments. However, some bacteria have strategies to escape the bactericidal mechanisms associated with phagocytosis and survive within host phagocytes.
